A KEGG organism pathway
Organism: Agrobacterium vitis VAT03-9 (Prokaryotes > Bacteria > Alphaproteobacteria > Agrobacterium)
The steps and any description are KEGG's general ones. This genome's genes are matched to them by orthology.

Genes
  ligA (RvVAT039_03380): DNA ligase [K01972; EC 6.5.1.2]
  dnaC_2 (RvVAT039_27460): replicative DNA helicase [K02314; EC 5.6.2.3]
  dnaG (RvVAT039_05200): DNA primase [K02316; EC 2.7.7.101]
  polA (RvVAT039_18950): DNA polymerase I [K02335; EC 2.7.7.7]
  dnaE (RvVAT039_29020): DNA-directed DNA polymerase [K02337; EC 2.7.7.7]
  dnaN (RvVAT039_19390): DNA polymerase III subunit beta [K02338; EC 2.7.7.7]
  RvVAT039_27710: DNA polymerase III subunit chi [K02339; EC 2.7.7.7]
  RvVAT039_16560: DNA polymerase III subunit delta [K02340; EC 2.7.7.7]
  holB (RvVAT039_32140): DNA polymerase III subunit delta' [K02341; EC 2.7.7.7]
  RvVAT039_03300: DNA polymerase III subunit epsilon [K02342; EC 2.7.7.7]
  RvVAT039_07200: DNA polymerase III subunit epsilon [K02342; EC 2.7.7.7]
  RvVAT039_16710: DNA polymerase III subunit epsilon [K02342; EC 2.7.7.7]
  RvVAT039_pl06410: DNA polymerase III subunit epsilon [K02342; EC 2.7.7.7]
  RvVAT039_17550: DNA polymerase III subunit gamma/tau [K02343; EC 2.7.7.7]
  rnhA (RvVAT039_24030): ribonuclease H [K03469; EC 3.1.26.4]
  rnhB (RvVAT039_23030): ribonuclease HII [K03470; EC 3.1.26.4]

Name of this pathway: DNA replication - Agrobacterium vitis VAT03-9
KEGG pathway avv03030
Class: Genetic Information Processing > Replication and repair

A complex network of interacting proteins and enzymes is required for DNA replication. Generally, DNA replication follows a multistep enzymatic pathway. At the DNA replication fork, a DNA helicase (DnaB or MCM complex) precedes the DNA synthetic machinery and unwinds the duplex parental DNA in cooperation with the SSB or RPA. On the leading strand, replication occurs continuously in a 5 to 3 direction, whereas on the lagging strand, DNA replication occurs discontinuously by synthesis and joining of short Okazaki fragments. In prokaryotes, the leading strand replication apparatus consists of a DNA polymerase (pol III core), a sliding clamp (beta), and a clamp loader (gamma delta complex). The DNA primase (DnaG) is needed to form RNA primers. Normally, during replication of the lagging-strand DNA template, an RNA primer is removed either by an RNase H or by the 5 to 3 exonuclease activity of DNA pol I, and the DNA ligase joins the Okazaki fragments. In eukaryotes, three DNA polymerases (alpha, delta, and epsilon) have been identified. DNA primase forms a permanent complex with DNA polymerase alpha. PCNA and RFC function as a clamp and a clamp loader. FEN 1 and RNase H1 remove the RNA from the Okazaki fragments and DNA ligase I joins the DNA.
